Organism: Thalassovita gelatinovora. Proteins placed by automatic annotation (unreviewed entries).

Sub-pathway: FMN from riboflavin (ATP route)
Step 1 of 1: riboflavin kinase (EC 2.7.1.26); FAD synthase (EC 2.7.7.2). Genes: ribF (TG4357_01275, A0A0N7LUU0)
  riboflavin + ATP = FMN + ADP + H(+) [RHEA:14357]
  FMN + ATP + H(+) = FAD + diphosphate [RHEA:17237]

Pathway: FMN biosynthesis (cofactor biosynthesis) in Thalassovita gelatinovora.
